Shewanella baltica OS185
========================

Carbohydrate-active enzymes of this genome, by CAZy family (locus or protein name [GenBank protein]).
Taxonomy ID: 402882
Lineage: cellular organisms; Bacteria; Pseudomonadati; Pseudomonadota; Gammaproteobacteria; Alteromonadales; Shewanellaceae; Shewanella; Shewanella baltica
Glycoside Hydrolases (GH) in 37 proteins; GlycosylTransferases (GT) in 26 proteins; Carbohydrate Esterases (CE) in 3 proteins; Auxiliary Activitys (AA) in 1 proteins; Carbohydrate-Binding Modules (CBM) in 12 proteins

GH1
  Shew185_1183 [ABS07335.1]
GH2
  Shew185_3338 [ABS09465.1]
GH3
  Shew185_1185 [ABS07336.1]
  Shew185_2405 [ABS08542.1]
GH13
  Shew185_0061 [ABS06234.1]
  Shew185_2035 [ABS08177.1]
  Shew185_2036 [ABS08178.1]
  Shew185_2039 [ABS08181.1]
GH15
  Shew185_2337 [ABS08475.1]
GH18+CBM5+CBM5
  Shew185_3093 [ABS09224.1]
GH20
  Shew185_1143 [ABS07295.1]
  Shew185_1396 [ABS07546.1]
GH23
  Shew185_2053 [ABS08195.1]
  Shew185_2995 [ABS09126.1]
  Shew185_4244 [ABS10360.1]
GH23+CBM50+CBM50
  Shew185_0625 [ABS06786.1]
GH23+CBM50+CBM50+CBM50
  Shew185_2010 [ABS08153.1]
GH24
  Shew185_0749 [ABS06906.1]
  Shew185_2082 [ABS08224.1]
GH73
  Shew185_2954 [ABS09085.1]
GH77
  Shew185_1320 [ABS07470.1]
GH97
  Shew185_2329 [ABS08467.1]
GH103
  Shew185_1897 [ABS08040.1]
  Shew185_2630 [ABS08765.1]
  Shew185_3319 [ABS09446.1]
GH109
  Shew185_2813 [ABS08947.1]
GH147
  Shew185_3333 [ABS09460.1]
GH186
  Shew185_3487 [ABS09614.1]
  Shew185_1922 [ABS08065.1]
  Shew185_2597 [ABS08732.1]
GHnc
  Shew185_1100 [ABS07252.1]
  Shew185_2158 [ABS08300.1]
  Shew185_3320 [ABS09447.1]
  Shew185_2453 [ABS08590.1]
GT1
  Shew185_0424 [ABS06593.1]
GT2
  Shew185_0335 [ABS06505.1]
  Shew185_1923 [ABS08066.1]
  Shew185_2894 [ABS09028.1]
  Shew185_4327 [ABS10441.1]
GT4
  Shew185_2891 [ABS09025.1]
  Shew185_2892 [ABS09026.1]
  Shew185_4332 [ABS10446.1]
  Shew185_4333 [ABS10447.1]
  Shew185_4335 [ABS10449.1]
GT5
  Shew185_1325 [ABS07475.1]
GT9
  Shew185_4336 [ABS10450.1]
GT19
  Shew185_1458 [ABS07608.1]
GT28
  Shew185_0401 [ABS06570.1]
GT30
  Shew185_4338 [ABS10452.1]
GT35
  Shew185_1323 [ABS07473.1]
GT51
  Shew185_0067 [ABS06240.1]
  Shew185_0139 [ABS06310.1]
  Shew185_0922 [ABS07076.1]
  Shew185_3742 [ABS09866.1]
  Shew185_4090 [ABS10207.1]
GT83
  Shew185_4325 [ABS10439.1]
GT104
  Shew185_2140 [ABS08282.1]
GT119
  Shew185_0400 [ABS06569.1]
  Shew185_3318 [ABS09445.1]
GTnc
  Shew185_2860 [ABS08994.1]
CE4+CBM12
  Shew185_1402 [ABS07552.1]
CE9
  Shew185_1146 [ABS07298.1]
CE11
  Shew185_0406 [ABS06575.1]
AA10+CBM73
  Shew185_3466 [ABS09593.1]
CBM5+GH18+CBM5
  Shew185_2484 [ABS08621.1]
CBM13
  Shew185_2200 (probable fragment) [ABS08340.1]
CBM48+GH13
  Shew185_1321 [ABS07471.1]
  Shew185_1322 [ABS07472.1]
CBM50
  Shew185_3129 [ABS09260.1]
  Shew185_0028 [ABS06201.1]
  Shew185_3770 [ABS09894.1]